Francisella orientalis str. Toba 04
===================================

Carbohydrate-active enzymes of this genome, by CAZy family (locus or protein name [GenBank protein]).
Taxonomy ID: 1163389
Lineage: cellular organisms; Bacteria; Pseudomonadati; Pseudomonadota; Gammaproteobacteria; Thiotrichales; Francisellaceae; Francisella; Francisella orientalis
Glycoside Hydrolases (GH) in 12 proteins; GlycosylTransferases (GT) in 27 proteins; Carbohydrate Esterases (CE) in 2 proteins; Carbohydrate-Binding Modules (CBM) in 3 proteins

GH3
  OOM_1491 [AFJ43889.1]
GH19
  OOM_0296 (fragment) [AFJ42847.1]
  OOM_0297 (fragment) [AFJ42848.1]
GH23
  OOM_1057 [AFJ43505.1]
  OOM_1039 (short fragment) [AFJ43489.1]
GH73
  OOM_0493 [AFJ43021.1]
  OOM_0948 (short fragment) [AFJ43413.1]
GH77
  OOM_1085 [AFJ43527.1]
GH102
  OOM_0474 [AFJ43004.1]
GHnc
  OOM_0971 [AFJ43435.1]
GT2
  OOM_0286 [AFJ42840.1]
  OOM_0835 [AFJ43314.1]
  OOM_0856 [AFJ43334.1]
  OOM_0838 [AFJ43317.1]
  OOM_0670 [AFJ43172.1]
  OOM_0831 [AFJ43310.1]
  OOM_0834 (fragment) [AFJ43313.1]
  OOM_1123 (fragment) [AFJ43559.1]
  OOM_0809 [AFJ43291.1]
  OOM_0822 [AFJ43301.1]
  OOM_0823 [AFJ43302.1]
  OOM_0828 [AFJ43307.1]
  OOM_1622 [AFJ43996.1]
GT4
  OOM_1610 [AFJ43986.1]
  OOM_0836 [AFJ43315.1]
  OOM_0837 [AFJ43316.1]
  OOM_1569 [AFJ43951.1]
  OOM_1625 (fragment) [AFJ43999.1]
GT5
  OOM_1083 [AFJ43525.1]
GT19
  OOM_0747 [AFJ43236.1]
GT28
  OOM_1637 [AFJ44011.1]
GT32
  OOM_0110 [AFJ42672.1]
GT35
  OOM_1084 [AFJ43526.1]
GT83
  OOM_1488 [AFJ43886.1]
GT119
  OOM_1121 [AFJ43558.1]
GTnc
  OOM_1567 [AFJ43949.1]
  OOM_1616 [AFJ43991.1]
CE9
  OOM_1715 [AFJ44074.1]
CE11
  OOM_0143 [AFJ42702.1]
CBM5
  OOM_1104 [AFJ43543.1]
CBM48+GH13
  OOM_1080 [AFJ43522.1]
  OOM_1079 [AFJ43521.1]